MapMan bin: RNA processing > pre-RNA splicing > spliceosome-associated non-snRNP MOS4-associated complex (MAC) > recruitment to spliceosome > arginine methyltransferase (PRMT5/CAU1)
Species: Glycine max
Database: MapMan bin assignment (MapMan store resource 533)
Identifier: 16.1.3.3.1
Parent bin: RNA processing > pre-RNA splicing > spliceosome-associated non-snRNP MOS4-associated complex (MAC) > recruitment to spliceosome

Genes assigned to this bin (2):
- LOC100815240 (protein arginine N-methyltransferase 1.5)
- LOC100782245 (protein arginine N-methyltransferase 1.5)
